Ppp1r1b
Organism: Mus musculus (translated from human by orthology)
Identifier: Q60829
Protein name: Protein phosphatase 1 regulatory subunit 1B

Regulation collected from pathway and interaction resources:
Cdk5 (Cyclin-dependent kinase 5) activates Ppp1r1b [Cui2007, HPRD, HPRD-phos, KEGG, PhosphoPoint, PhosphoSite, REACH, RLIMS-P, Reactome, SIGNOR, Sparser, Wang, dbPTM, iPTMnet, phosphoELM; PMID 10604473, 11013232, 11050161, 12065642, 12237154, 14529709, 14744247, 15464122, 16040813, 16353915, 16965177, 17194217, 17535922, 18808062, 19465087, 19580849, 20169176, 21704115, 21811441, 21848865, 21904525, 21927600, 21960960, 22777184, 22820052, 24555476, 24560149, 24725413, 25196634, 25820831, 26146906, 26192746, 26465004, 26639316, 26979514, 27037577, 28782235, 28881851, 28904862, 29082320, 29354053, 30140365, 30505273, 31060804, 32456135, 34121997, 34814918]
Prkaca (cAMP-dependent protein kinase catalytic subunit alpha) activates Ppp1r1b [CA1, Cui2007, HPRD, KEGG, Kinexus, PhosphoPoint, PhosphoSite, Reactome, SIGNOR, Wang, iPTMnet, phosphoELM; PMID 3339428, 6296685, 6319628, 10604473, 1494946, 11717349, 15536496, 15726118, 17194217]
Cdk5r1 (Cyclin-dependent kinase 5 activator 1) activates Ppp1r1b [Sparser, Wang; PMID 11050161, 12956723, 20156529, 22952905, 26488498, 26979514, 28881851]
Ppp2ca (Serine/threonine-protein phosphatase 2A catalytic subunit alpha isoform) acts on Ppp1r1b [DEPOD, REACH; PMID 10217279, 12065642, 21811441]
Cdk1 (Cyclin-dependent kinase 1) acts on Ppp1r1b [HPRD, NetworKIN, PhosphoSite, REACH, phosphoELM; PMID 17570479, 28904862]
Csnk2a2 (Casein kinase II subunit alpha') activates Ppp1r1b [HPRD, NetworKIN, PhosphoPoint, PhosphoSite, SIGNOR, iPTMnet; PMID 2557337, 17570479]
Ppp2cb (Serine/threonine-protein phosphatase 2A catalytic subunit beta isoform) acts on Ppp1r1b [DEPOD; PMID 10217279, 12065642]
Ppp3ca (Protein phosphatase 3 catalytic subunit alpha) inhibits Ppp1r1b [DEPOD, KEGG, Wang; PMID 10217279, 12065642]
Ppp3cb (Serine/threonine-protein phosphatase 2B catalytic subunit beta isoform) acts on Ppp1r1b [DEPOD; PMID 10217279, 12065642]
Ppp3cc acts on Ppp1r1b [DEPOD; PMID 10217279, 12065642]
Ppp3r1 (Calcineurin subunit B type 1) inhibits Ppp1r1b [CA1; PMID 2153935, 6330098]
Aurka (Aurora kinase A) inhibits Ppp1r1b [SPIKE; PMID 11551964]
Cdk2 (Cyclin-dependent kinase 2) acts on Ppp1r1b [HPRD, NetworKIN, PhosphoSite, phosphoELM; PMID 17570479]
Csnk1e activates Ppp1r1b [SIGNOR; PMID 18991847]
Csnk2a1 (Casein kinase II subunit alpha) activates Ppp1r1b [HPRD, Kinexus, PhosphoPoint, PhosphoSite, SIGNOR, iPTMnet; PMID 2557337]
Hspb6 (Heat shock protein beta-6) inhibits Ppp1r1b [SPIKE; PMID 18948619]
Rps6kb1 (Ribosomal protein S6 kinase beta-1) activates Ppp1r1b [SIGNOR; PMID 33353667]
Signalling regulators without a cited paper, each inhibits Ppp1r1b: Ccn1 [KEGG]; Ppp2r5d [Wang]
Signalling regulators without a cited paper, each acts on Ppp1r1b: Cdk10, Cdk11b, Cdk12, Cdk16, Cdk17, Cdk18, Cdk19, Cdk20, Cdk4, Cdk6, Cdk7, Cdk8, Cdk9 [HPRD, PhosphoSite, phosphoELM]
Signalling regulators without a cited paper, each activates Ppp1r1b: Csnk1d, Prkar1a, Prkar1b, Prkar2a, Prkar2b [Wang]; Csnk1g2, Ppm1b, Ptpa [Cui2007, Wang]; Prkacb [Cui2007, Reactome, Wang]
Egr1 (Early growth response protein 1) induces transcription of Ppp1r1b [ExTRI, HOCOMOCO, NTNU.Curated, PAZAR, DoRothEA confidence C; PMID 22593050]
Phosphorylation at Ser9 by Csnk2a2 [KEA; PMID 2557337]; Csnk2a1 [KEA; PMID 2557337]
Phosphorylation at Thr34 by Prkaca [HPRD, KEA, PhosphoSite, Reactome, SIGNOR, phosphoELM; PMID 10604473, 1494946, 11717349, 15726118]
Phosphorylation at Thr39 by Cdk5 [HPRD, KEA; PMID 10604473]
Phosphorylation at Ser42 by Csnk2a1 [KEA]
Phosphorylation at Ser45 by Csnk2a2 [HPRD, KEA, PhosphoSite, SIGNOR; PMID 17570479, 2557337]; Csnk2a1 [HPRD, KEA, PhosphoSite, SIGNOR; PMID 2557337]
Phosphorylation at Ser66 by Csnk2a2 [HPRD, KEA; PMID 2557337]; Csnk2a1 [HPRD, KEA; PMID 2557337]
Phosphorylation at Thr75 by Cdk5 [HPRD, KEA, PhosphoSite, REACH, RLIMS-P, Reactome, SIGNOR, Sparser, dbPTM, phosphoELM; PMID 10604473, 11013232, 11050161, 12065642, 12237154, 14529709, 14744247, 15464122, 16353915, 16965177, 17194217, 17535922, 18808062, 19465087, 19580849, 20169176, 21704115, 21811441, 21848865, 21904525, 21927600, 21960960, 22777184, 22820052, 24555476, 24560149, 24725413, 25196634, 25820831, 26146906, 26192746, 26465004, 26639316, 26979514, 27037577, 28782235, 28881851, 28904862, 29082320, 29354053, 30140365, 30505273, 31060804, 32456135, 34121997, 34814918]; Cdk1 [HPRD, KEA, PhosphoSite, REACH, phosphoELM; PMID 17570479, 28904862]; Cdk9 [HPRD, PhosphoSite, phosphoELM]; Cdk2 [HPRD, PhosphoSite, phosphoELM]; Cdk10 [HPRD, PhosphoSite, phosphoELM]; Cdk4 [HPRD, PhosphoSite, phosphoELM]; Cdk6 [HPRD, PhosphoSite, phosphoELM]; Cdk7 [HPRD, PhosphoSite, phosphoELM]; Cdk8 [HPRD, PhosphoSite, phosphoELM]; Cdk19 [HPRD, PhosphoSite, phosphoELM]; Cdk11b [HPRD, PhosphoSite, phosphoELM]; Cdk12 [HPRD, PhosphoSite, phosphoELM]; Cdk16 [HPRD, PhosphoSite, phosphoELM]; Cdk17 [HPRD, PhosphoSite, phosphoELM]; Cdk18 [HPRD, PhosphoSite, phosphoELM]; Cdk20 [HPRD, PhosphoSite, phosphoELM]
Phosphorylation at Ser92 by Csnk2a1 [PhosphoSite]
Phosphorylation at Ser97 by Csnk2a2 [HPRD, KEA, PhosphoSite, SIGNOR; PMID 17570479, 2557337]; Csnk2a1 [HPRD, KEA, PhosphoSite, SIGNOR; PMID 2557337]
Phosphorylation at Ser130 by Csnk1e [PhosphoSite]
Binding partners, no direction known: Dlgap4 [HPRD, SPIKE; PMID 16169070]; Robo2 [HPRD, SPIKE; PMID 16169070, 16713569]